Pathway: Pentose phosphate pathway - Halopseudomonas maritima
KEGG pathway harr00030
Organism: Halopseudomonas maritima (Prokaryotes > Bacteria > other Gammaproteobacteria > Halopseudomonas)
Projected from a reference pathway through KEGG orthologs, so not all of it need apply to this organism.
Class: Metabolism > Carbohydrate metabolism

[Pentose phosphate pathway, non-oxidative phase, fructose-6P => ribose-5P (module M00007, complete in this genome)]
1) D-Fructose 6-phosphate + D-Glyceraldehyde 3-phosphate <=> D-Erythrose 4-phosphate + D-Xylulose 5-phosphate (R01067, EC 2.2.1.1). Catalysed by transketolase: tkt (HV822_11310).
2) D-Erythrose 4-phosphate + D-Fructose 6-phosphate <=> Sedoheptulose 7-phosphate + D-Glyceraldehyde 3-phosphate. Sedoheptulose 7-phosphate + D-Glyceraldehyde 3-phosphate <=> D-Erythrose 4-phosphate + D-Fructose 6-phosphate (R08575, EC 2.2.1.2). Catalysed by transaldolase: tal (HV822_16785).
3) Sedoheptulose 7-phosphate + D-Glyceraldehyde 3-phosphate <=> D-Ribose 5-phosphate + D-Xylulose 5-phosphate (R01641, EC 2.2.1.1). Catalysed by transketolase: tkt.
4) D-Xylulose 5-phosphate <=> D-Ribulose 5-phosphate. D-Ribulose 5-phosphate <=> D-Xylulose 5-phosphate (R01529, EC 5.1.3.1). Catalysed by ribulose-phosphate 3-epimerase: rpe (HV822_11175).
5) D-Ribulose 5-phosphate <=> D-Ribose 5-phosphate. D-Ribose 5-phosphate <=> D-Ribulose 5-phosphate (R01056, EC 5.3.1.6). Catalysed by ribose 5-phosphate isomerase A: rpiA (HV822_05860).

[Entner-Doudoroff pathway, glucose-6P => glyceraldehyde-3P + pyruvate (module M00008, complete in this genome)]
1) beta-D-Glucose 6-phosphate => D-Glucono-1,5-lactone 6-phosphate. beta-D-Glucose 6-phosphate + NADP+ <=> D-Glucono-1,5-lactone 6-phosphate + NADPH + H+ (R02736, EC 1.1.1.363, 1.1.1.49). Catalysed by glucose-6-phosphate 1-dehydrogenase: zwf (HV822_08930).
2) D-Glucono-1,5-lactone 6-phosphate => 6-Phospho-D-gluconate. D-Glucono-1,5-lactone 6-phosphate + H2O <=> 6-Phospho-D-gluconate (R02035, EC 3.1.1.31). Catalysed by 6-phosphogluconolactonase: pgl (HV822_15040).
3) 6-Phospho-D-gluconate => 2-Dehydro-3-deoxy-6-phospho-D-gluconate. 6-Phospho-D-gluconate <=> 2-Dehydro-3-deoxy-6-phospho-D-gluconate + H2O (R02036, EC 4.2.1.12). Catalysed by phosphogluconate dehydratase: edd (HV822_15035).
4) 2-Dehydro-3-deoxy-6-phospho-D-gluconate <=> D-Glyceraldehyde 3-phosphate + Pyruvate (R05605, EC 4.1.2.14). Catalysed by 2-dehydro-3-deoxyphosphogluconate aldolase / (4S)-4-hydroxy-2-oxoglutarate aldolase: eda (HV822_15045).

[Pentose phosphate pathway (Pentose phosphate cycle) (module M00004, partly present)]
1) beta-D-Glucose 6-phosphate => D-Glucono-1,5-lactone 6-phosphate. Reaction R02736 (zwf), as in step 1 of module M00008. Alternatively: beta-D-Glucose 6-phosphate + NAD+ <=> D-Glucono-1,5-lactone 6-phosphate + NADH + H+ (R10907, EC 1.1.1.363). Catalysed by glucose-6-phosphate 1-dehydrogenase: zwf.
2) D-Glucono-1,5-lactone 6-phosphate => 6-Phospho-D-gluconate. Reaction R02035 (pgl), as in step 2 of module M00008.
3) 6-Phospho-D-gluconate => D-Ribulose 5-phosphate. Reaction R01528 or R10221. No gene is listed for this step.
4) D-Ribulose 5-phosphate <=> D-Xylulose 5-phosphate. Reaction R01529 (rpe), as in step 4 of module M00007.
5) From the product of step 3: D-Ribulose 5-phosphate <=> D-Ribose 5-phosphate. Reaction R01056 (rpiA), as in step 5 of module M00007.
6) D-Ribose 5-phosphate + D-Xylulose 5-phosphate <=> Sedoheptulose 7-phosphate + D-Glyceraldehyde 3-phosphate. Reaction R01641 (tkt), as in step 3 of module M00007.
7) Sedoheptulose 7-phosphate + D-Glyceraldehyde 3-phosphate <=> D-Erythrose 4-phosphate + D-Fructose 6-phosphate. Reaction R08575 (tal), as in step 2 of module M00007.
8) D-Erythrose 4-phosphate + D-Xylulose 5-phosphate <=> D-Fructose 6-phosphate + D-Glyceraldehyde 3-phosphate. Reaction R01067 (tkt), as in step 1 of module M00007.
9) D-Fructose 6-phosphate <=> alpha-D-Glucose 6-phosphate. alpha-D-Glucose 6-phosphate <=> D-Fructose 6-phosphate (R13199, EC 5.3.1.9). Catalysed by glucose-6-phosphate isomerase: pgi (HV822_02490).
10) alpha-D-Glucose 6-phosphate <=> beta-D-Glucose 6-phosphate (R02739, EC 5.3.1.9). Catalysed by glucose-6-phosphate isomerase: pgi.

[Formaldehyde assimilation, ribulose monophosphate pathway (module M00345, partly present)]
1) D-Ribulose 5-phosphate + Formaldehyde <=> D-arabino-Hex-3-ulose 6-phosphate. Reaction R05338. No gene is listed for this step.
2) D-arabino-Hex-3-ulose 6-phosphate <=> D-Fructose 6-phosphate. Reaction R05339. No gene is listed for this step.
3) D-Fructose 6-phosphate => D-Fructose 1,6-bisphosphate. ATP + D-Fructose 6-phosphate <=> ADP + D-Fructose 1,6-bisphosphate (R00756, EC 2.7.1.11). Catalysed by ATP-dependent phosphofructokinase / diphosphate-dependent phosphofructokinase: HV822_14110.
4) D-Fructose 1,6-bisphosphate <=> D-Glyceraldehyde 3-phosphate. D-Fructose 1,6-bisphosphate <=> Glycerone phosphate + D-Glyceraldehyde 3-phosphate (R01068, EC 4.1.2.13). Catalysed by fructose-bisphosphate aldolase, class II: fba (HV822_11325).

[Further reactions]
  D-Ribose 5-phosphate <=> 5-Phospho-alpha-D-ribose 1-diphosphate. ATP + D-Ribose 5-phosphate <=> AMP + 5-Phospho-alpha-D-ribose 1-diphosphate (R01049, EC 2.7.6.1). Catalysed by ribose-phosphate pyrophosphokinase: HV822_12175.
  D-Fructose 6-phosphate <=> D-Fructose 1,6-bisphosphate. Diphosphate + D-Fructose 6-phosphate <=> Orthophosphate + D-Fructose 1,6-bisphosphate (R00764, EC 2.7.1.90). Catalysed by ATP-dependent phosphofructokinase / diphosphate-dependent phosphofructokinase: HV822_14110.
  alpha-D-Glucose 6-phosphate <=> beta-D-Fructose 6-phosphate (R02740, EC 5.3.1.9). Catalysed by glucose-6-phosphate isomerase: pgi.
  alpha-D-Ribose 1-phosphate <=> D-Ribose 5-phosphate (R01057, EC 5.4.2.2). Catalysed by phosphomannomutase / phosphoglucomutase: HV822_09310.
  2-Amino-2-deoxy-D-gluconate => 2-Dehydro-3-deoxy-D-gluconate. 2-Amino-2-deoxy-D-gluconate <=> 2-Dehydro-3-deoxy-D-gluconate + Ammonia (R01544, EC 4.3.1.9). Catalysed by glucosaminate ammonia-lyase: trxB (HV822_05170).

[Modules complete in this genome]
  PRPP biosynthesis, ribose-5P => PRPP (M00005)
  Pentose phosphate pathway, non-oxidative phase, fructose-6P => ribose-5P (M00007)
  Entner-Doudoroff pathway, glucose-6P => glyceraldehyde-3P + pyruvate (M00008)
